A KEGG organism pathway
Organism: Cetobacterium somerae (Prokaryotes > Bacteria > Fusobacteriota > Cetobacterium)
The steps and any description are KEGG's general ones. This genome's genes are matched to them by orthology.

[Reactions]
- L-Glutamate => 4-Aminobutanoate. L-Glutamate <=> 4-Aminobutanoate + CO2 (R00261, EC 4.1.1.15). Catalysed by glutamate decarboxylase: MKD34_12000.
- L-Glutamate <=> Ammonia + 2-Oxoglutarate. L-Glutamate + NADP+ + H2O <=> 2-Oxoglutarate + Ammonia + NADPH + H+ (R00248, EC 1.4.1.13). Catalysed by glutamate synthase (NADPH) small chain: MKD34_06630.
- L-Glutamine + 2-Oxoglutarate => L-Glutamate. 2 L-Glutamate + NADP+ <=> L-Glutamine + 2-Oxoglutarate + NADPH + H+ (R00114, EC 1.4.1.13). Catalysed by glutamate synthase (NADPH) small chain: MKD34_06630.
- L-Glutamate => L-Glutamine. ATP + L-Glutamate + Ammonia <=> ADP + Orthophosphate + L-Glutamine (R00253, EC 6.3.1.2). Catalysed by glutamine synthetase: MKD34_06110.
- L-Glutamine => Ammonia + L-Glutamate. L-Glutamine + H2O <=> L-Glutamate + Ammonia (R00256, EC 3.5.1.2, 6.3.5.5). Catalysed by glutaminase: glsA (MKD34_09340), glsA (MKD34_10895), glsA (MKD34_11695); carbamoyl-phosphate synthase large subunit: carB (MKD34_06715); carbamoyl-phosphate synthase small subunit: MKD34_06720.
- L-Glutamine => Carbamoyl phosphate. 2 ATP + L-Glutamine + HCO3- + H2O <=> 2 ADP + Orthophosphate + L-Glutamate + Carbamoyl phosphate (R00575, EC 6.3.5.5). Catalysed by carbamoyl-phosphate synthase large subunit: carB; carbamoyl-phosphate synthase small subunit: MKD34_06720.
- L-Glutamine => D-Glucosamine 6-phosphate. L-Glutamine + D-Fructose 6-phosphate <=> L-Glutamate + D-Glucosamine 6-phosphate (R00768, EC 2.6.1.16). Catalysed by glutamine---fructose-6-phosphate transaminase (isomerizing): glmS (MKD34_11520).
- L-Glutamine => 5-Phosphoribosylamine. 5-Phosphoribosylamine + Diphosphate + L-Glutamate <=> L-Glutamine + 5-Phospho-alpha-D-ribose 1-diphosphate + H2O (R01072, EC 2.4.2.14). Catalysed by amidophosphoribosyltransferase: purF (MKD34_02625).
- L-Aspartate <=> Oxaloacetate. L-Aspartate + 2-Oxoglutarate <=> Oxaloacetate + L-Glutamate (R00355, EC 2.6.1.1). Catalysed by aspartate aminotransferase: MKD34_06635, MKD34_07305.
- L-Aspartate => L-Alanine. L-Aspartate <=> L-Alanine + CO2 (R00397, EC 4.1.1.12). Catalysed by aspartate 4-decarboxylase: MKD34_00630.
- L-Aspartate => L-Asparagine. ATP + L-Aspartate + Ammonia <=> AMP + Diphosphate + L-Asparagine (R00483, EC 6.3.1.1). Catalysed by aspartate--ammonia ligase: asnA (MKD34_10705).
- L-Asparagine => L-Aspartate. L-Asparagine + H2O <=> L-Aspartate + Ammonia (R00485, EC 3.5.1.1). Catalysed by L-asparaginase: MKD34_03190.
- L-Aspartate => Fumarate. L-Aspartate <=> Fumarate + Ammonia (R00490, EC 4.3.1.1). Catalysed by aspartate ammonia-lyase: MKD34_01980.
- L-Aspartate => N6-(1,2-Dicarboxyethyl)-AMP. GTP + IMP + L-Aspartate <=> GDP + Orthophosphate + N6-(1,2-Dicarboxyethyl)-AMP (R01135, EC 6.3.4.4). Catalysed by adenylosuccinate synthase: MKD34_03195.
- N6-(1,2-Dicarboxyethyl)-AMP => Fumarate. N6-(1,2-Dicarboxyethyl)-AMP <=> Fumarate + AMP (R01083, EC 4.3.2.2). Catalysed by adenylosuccinate lyase: purB (MKD34_02725).
- L-Aspartate => N-Carbamoyl-L-aspartate. Carbamoyl phosphate + L-Aspartate <=> Orthophosphate + N-Carbamoyl-L-aspartate (R01397, EC 2.1.3.2). Catalysed by aspartate carbamoyltransferase catalytic subunit: pyrB (MKD34_06665).
- L-Aspartate => N-(L-Arginino)succinate. ATP + L-Citrulline + L-Aspartate <=> AMP + Diphosphate + N-(L-Arginino)succinate (R01954, EC 6.3.4.5). Catalysed by argininosuccinate synthase: MKD34_05605.
- N-(L-Arginino)succinate => Fumarate. N-(L-Arginino)succinate <=> Fumarate + L-Arginine (R01086, EC 4.3.2.1). Catalysed by argininosuccinate lyase: argH (MKD34_00585).

The pathway described above: Alanine, aspartate and glutamate metabolism - Cetobacterium somerae
KEGG pathway csom00250
Class: Metabolism > Amino acid metabolism
